Organism: Aspergillus bertholletiae. Proteins placed by automatic annotation (unreviewed entries).

Other members. Genes: BDV26DRAFT_268141 (A0A5N7B2G8), BDV26DRAFT_262733 (A0A5N7B7U4)

Pathway: L-lysine degradation via saccharopine pathway (amino-acid degradation) in Aspergillus bertholletiae.
